Regulon: Cagra.1317s0003 targets
Species: Capsella grandiflora
Database: PlantRegMap
Method: promoter scan with the factor's binding motif, no further support

Genes with the motif in their promoter (1388):
Cagra.0001s0009, Cagra.0001s0016, Cagra.0001s0018, Cagra.0001s0027, Cagra.0003s0001, Cagra.0003s0016, Cagra.0003s0021, Cagra.0007s0043, Cagra.0007s0049, Cagra.0007s0054, Cagra.0007s0066, Cagra.0007s0084, Cagra.0026s0039, Cagra.0026s0065, Cagra.0026s0073, Cagra.0026s0078, Cagra.0027s0013, Cagra.0043s0012, Cagra.0043s0013, Cagra.0050s0031, Cagra.0050s0033, Cagra.0050s0036, Cagra.0050s0047, Cagra.0050s0049, Cagra.0050s0056,
Cagra.0050s0068, Cagra.0050s0072, Cagra.0050s0090, Cagra.0050s0114, Cagra.0050s0120, Cagra.0053s0018, Cagra.0053s0021, Cagra.0053s0025, Cagra.0056s0021, Cagra.0056s0030, Cagra.0062s0016, Cagra.0068s0002, Cagra.0068s0010, Cagra.0068s0011, Cagra.0077s0009, Cagra.0077s0017, Cagra.0083s0002, Cagra.0083s0003, Cagra.0084s0009, Cagra.0086s0002, Cagra.0086s0024, Cagra.0086s0057, Cagra.0086s0062, Cagra.0086s0064, Cagra.0090s0004,
Cagra.0094s0004, Cagra.0094s0015, Cagra.0094s0026, Cagra.0096s0006, Cagra.0096s0009, Cagra.0096s0017, Cagra.0096s0018, Cagra.0096s0029, Cagra.0096s0032, Cagra.0096s0039, Cagra.0096s0055, Cagra.0096s0066, Cagra.0096s0085, Cagra.0104s0012, Cagra.0104s0014, Cagra.0104s0019, Cagra.0114s0034, Cagra.0114s0038, Cagra.0114s0049, Cagra.0114s0062, Cagra.0114s0069, Cagra.0133s0009, Cagra.0133s0036, Cagra.0133s0044, Cagra.0133s0045,
Cagra.0133s0057, Cagra.0134s0014, Cagra.0134s0015, Cagra.0147s0013, Cagra.0147s0044, Cagra.0147s0053, Cagra.0149s0004, Cagra.0154s0014, Cagra.0154s0018, Cagra.0154s0036, Cagra.0157s0004, Cagra.0159s0001, Cagra.0160s0005, Cagra.0167s0002, Cagra.0179s0011, Cagra.0179s0020, Cagra.0179s0021, Cagra.0193s0002, Cagra.0202s0004, Cagra.0202s0054, Cagra.0202s0057, Cagra.0202s0070, Cagra.0205s0001, Cagra.0205s0002, Cagra.0210s0015,
Cagra.0216s0011, Cagra.0216s0019, Cagra.0218s0002, Cagra.0218s0006, Cagra.0228s0005, Cagra.0228s0025, Cagra.0228s0043, Cagra.0228s0054, Cagra.0228s0057, Cagra.0228s0067, Cagra.0239s0009, Cagra.0239s0025, Cagra.0239s0028, Cagra.0239s0034, Cagra.0239s0048, Cagra.0239s0049, Cagra.0244s0003, Cagra.0244s0010, Cagra.0244s0013, Cagra.0248s0013, Cagra.0248s0062, Cagra.0248s0063, Cagra.0248s0080, Cagra.0255s0019, Cagra.0255s0036,
Cagra.0255s0042, Cagra.0268s0005, Cagra.0268s0015, Cagra.0268s0016, Cagra.0277s0022, Cagra.0288s0009, Cagra.0301s0017, Cagra.0301s0032, Cagra.0301s0036, Cagra.0301s0042, Cagra.0301s0043, Cagra.0301s0046, Cagra.0301s0054, Cagra.0301s0067, Cagra.0301s0070, Cagra.0301s0081, Cagra.0301s0085, Cagra.0301s0086, Cagra.0301s0087, Cagra.0301s0104, Cagra.0301s0116, Cagra.0316s0036, Cagra.0316s0037, Cagra.0316s0038, Cagra.0316s0039,
Cagra.0316s0045, Cagra.0316s0075, Cagra.0334s0004, Cagra.0334s0037, Cagra.0338s0021, Cagra.0342s0021, Cagra.0342s0023, Cagra.0342s0032, Cagra.0342s0034, Cagra.0342s0035, Cagra.0342s0042, Cagra.0345s0008, Cagra.0352s0027, Cagra.0363s0006, Cagra.0363s0007, Cagra.0380s0007, Cagra.0380s0008, Cagra.0380s0013, Cagra.0380s0030, Cagra.0380s0051, Cagra.0380s0062, Cagra.0380s0063, Cagra.0380s0065, Cagra.0389s0003, Cagra.0402s0005,
Cagra.0402s0008, Cagra.0402s0019, Cagra.0402s0048, Cagra.0402s0074, Cagra.0410s0007, Cagra.0410s0008, Cagra.0410s0010, Cagra.0410s0017, Cagra.0417s0018, Cagra.0418s0003, Cagra.0426s0003, Cagra.0430s0006, Cagra.0430s0020, Cagra.0430s0042, Cagra.0434s0007, Cagra.0434s0009, Cagra.0434s0020, Cagra.0434s0027, Cagra.0447s0007, Cagra.0447s0014, Cagra.0448s0008, Cagra.0450s0029, Cagra.0454s0007, Cagra.0462s0002, Cagra.0463s0003,
Cagra.0483s0030, Cagra.0483s0046, Cagra.0484s0005, Cagra.0487s0011, Cagra.0493s0005, Cagra.0493s0006, Cagra.0495s0034, Cagra.0495s0053, Cagra.0495s0063, Cagra.0495s0065, Cagra.0495s0068, Cagra.0495s0075, Cagra.0531s0003, Cagra.0531s0004, Cagra.0534s0019, Cagra.0537s0007, Cagra.0537s0011, Cagra.0537s0028, Cagra.0542s0010, Cagra.0542s0025, Cagra.0542s0029, Cagra.0551s0001, Cagra.0551s0004, Cagra.0551s0031, Cagra.0551s0032,
Cagra.0551s0035, Cagra.0551s0059, Cagra.0558s0004, Cagra.0558s0013, Cagra.0562s0002, Cagra.0562s0004, Cagra.0562s0010, Cagra.0562s0033, Cagra.0568s0009, Cagra.0568s0011, Cagra.0568s0021, Cagra.0568s0022, Cagra.0568s0069, Cagra.0568s0070, Cagra.0568s0091, Cagra.0568s0096, Cagra.0568s0097, Cagra.0568s0113, Cagra.0568s0128, Cagra.0568s0138, Cagra.0568s0158, Cagra.0568s0169, Cagra.0568s0171, Cagra.0568s0185, Cagra.0568s0186,
Cagra.0568s0189, Cagra.0568s0196, Cagra.0568s0211, Cagra.0569s0012, Cagra.0569s0017, Cagra.0569s0024, Cagra.0569s0026, Cagra.0569s0027, Cagra.0569s0035, Cagra.0570s0019, Cagra.0570s0030, Cagra.0570s0033, Cagra.0570s0034, Cagra.0570s0044, Cagra.0575s0002, Cagra.0578s0004, Cagra.0578s0017, Cagra.0578s0072, Cagra.0578s0080, Cagra.0596s0016, Cagra.0596s0029, Cagra.0596s0032, Cagra.0596s0063, Cagra.0605s0006, Cagra.0605s0015,
Cagra.0605s0019, Cagra.0605s0026, Cagra.0605s0039, Cagra.0605s0051, Cagra.0605s0101, Cagra.0605s0103, Cagra.0612s0010, Cagra.0612s0029, Cagra.0612s0030, Cagra.0612s0045, Cagra.0612s0068, Cagra.0622s0003, Cagra.0628s0001, Cagra.0628s0004, Cagra.0635s0023, Cagra.0635s0045, Cagra.0645s0014, Cagra.0664s0001, Cagra.0664s0026, Cagra.0664s0042, Cagra.0664s0055, Cagra.0664s0067, Cagra.0666s0028, Cagra.0666s0041, Cagra.0682s0003,
Cagra.0683s0004, Cagra.0684s0020, Cagra.0684s0036, Cagra.0686s0019, Cagra.0686s0027, Cagra.0686s0028, Cagra.0686s0078, Cagra.0686s0081, Cagra.0690s0007, Cagra.0690s0010, Cagra.0690s0013, Cagra.0690s0022, Cagra.0690s0031, Cagra.0690s0046, Cagra.0690s0047, Cagra.0698s0003, Cagra.0698s0005, Cagra.0701s0020, Cagra.0712s0015, Cagra.0712s0027, Cagra.0712s0035, Cagra.0716s0011, Cagra.0736s0002, Cagra.0736s0029, Cagra.0736s0036,
Cagra.0751s0014, Cagra.0751s0025, Cagra.0751s0029, Cagra.0753s0017, Cagra.0753s0018, Cagra.0753s0026, Cagra.0753s0027, Cagra.0753s0031, Cagra.0753s0041, Cagra.0764s0001, Cagra.0769s0002, Cagra.0769s0022, Cagra.0779s0009, Cagra.0779s0014, Cagra.0799s0014, Cagra.0799s0047, Cagra.0799s0048, Cagra.0799s0049, Cagra.0799s0089, Cagra.0799s0102, Cagra.0799s0103, Cagra.0799s0105, Cagra.0799s0108, Cagra.0802s0012, Cagra.0804s0008,
Cagra.0805s0019, Cagra.0807s0022, Cagra.0812s0031, Cagra.0821s0004, Cagra.0824s0014, Cagra.0824s0058, Cagra.0824s0059, Cagra.0824s0070, Cagra.0824s0083, Cagra.0824s0094, Cagra.0824s0108, Cagra.0824s0112, Cagra.0824s0113, Cagra.0834s0017, Cagra.0834s0028, Cagra.0834s0045, Cagra.0834s0049, Cagra.0834s0059, Cagra.0839s0001, Cagra.0844s0005, Cagra.0844s0006, Cagra.0844s0012, Cagra.0844s0042, Cagra.0846s0014, Cagra.0853s0005,
Cagra.0853s0008, Cagra.0860s0020, Cagra.0876s0028, Cagra.0876s0038, Cagra.0876s0039, Cagra.0878s0008, Cagra.0882s0002, Cagra.0882s0006, Cagra.0884s0010, Cagra.0887s0011, Cagra.0887s0012, Cagra.0888s0006, Cagra.0888s0021, Cagra.0891s0005, Cagra.0891s0040, Cagra.0891s0049, Cagra.0891s0087, Cagra.0891s0092, Cagra.0891s0097, Cagra.0897s0007, Cagra.0897s0012, Cagra.0897s0038, Cagra.0897s0053, Cagra.0897s0056, Cagra.0897s0061,
Cagra.0897s0064, Cagra.0897s0070, Cagra.0897s0073, Cagra.0897s0077, Cagra.0906s0021, Cagra.0906s0026, Cagra.0914s0002, Cagra.0917s0001, Cagra.0917s0028, Cagra.0917s0035, Cagra.0917s0039, Cagra.0917s0065, Cagra.0917s0066, Cagra.0917s0081, Cagra.0917s0084, Cagra.0925s0010, Cagra.0925s0013, Cagra.0925s0073, Cagra.0926s0013, Cagra.0926s0040, Cagra.0926s0043, Cagra.0926s0077, Cagra.0926s0083, Cagra.0926s0102, Cagra.0926s0109,
Cagra.0926s0121, Cagra.0926s0123, Cagra.0943s0006, Cagra.0946s0039, Cagra.0946s0043, Cagra.0952s0013, Cagra.0959s0003, Cagra.0972s0001, Cagra.0982s0005, Cagra.0993s0002, Cagra.0993s0011, Cagra.0993s0026, Cagra.0993s0097, Cagra.0993s0104, Cagra.0993s0111, Cagra.0995s0004, Cagra.0998s0024, Cagra.1004s0004, Cagra.1004s0006, Cagra.1013s0063, Cagra.10175s0006, Cagra.10176s0003, Cagra.10277s0002, Cagra.10277s0008, Cagra.10290s0002,
Cagra.10304s0018, Cagra.10304s0019, Cagra.1033s0007, Cagra.1033s0015, Cagra.1033s0016, Cagra.10348s0004, Cagra.1036s0009, Cagra.1036s0045, Cagra.10423s0001, Cagra.10427s0028, Cagra.1043s0006, Cagra.1043s0021, Cagra.1043s0023, Cagra.10445s0007, Cagra.10445s0018, Cagra.10510s0004, Cagra.1062s0009, Cagra.10726s0009, Cagra.1078s0009, Cagra.1078s0019, Cagra.1080s0015, Cagra.1080s0018, Cagra.10834s0001, Cagra.10834s0003, Cagra.10840s0016,
Cagra.10840s0020, Cagra.1085s0018, Cagra.1085s0026, Cagra.1085s0027, Cagra.1085s0043, Cagra.1085s0051, Cagra.1085s0059, Cagra.1085s0074, Cagra.10875s0001, Cagra.1105s0003, Cagra.11199s0001, Cagra.1125s0012, Cagra.1125s0017, Cagra.1125s0020, Cagra.11315s0007, Cagra.1131s0002, Cagra.1131s0003, Cagra.1131s0010, Cagra.11404s0002, Cagra.11502s0002, Cagra.1150s0010, Cagra.1157s0001, Cagra.1157s0006, Cagra.1157s0024, Cagra.11649s0003,
Cagra.1189s0017, Cagra.1189s0027, Cagra.1189s0031, Cagra.1189s0040, Cagra.1194s0006, Cagra.1194s0008, Cagra.1194s0021, Cagra.1194s0022, Cagra.1194s0061, Cagra.1194s0071, Cagra.1194s0072, Cagra.1202s0001, Cagra.1206s0002, Cagra.12076s0004, Cagra.12076s0013, Cagra.12113s0007, Cagra.1211s0003, Cagra.1211s0009, Cagra.1216s0002, Cagra.12196s0002, Cagra.12206s0012, Cagra.1225s0032, Cagra.1225s0057, Cagra.1225s0089, Cagra.1225s0106,
Cagra.1225s0108, Cagra.1225s0114, Cagra.1225s0115, Cagra.1226s0011, Cagra.1226s0102, Cagra.1226s0104, Cagra.1226s0105, Cagra.12283s0002, Cagra.1232s0010, Cagra.12385s0002, Cagra.12385s0004, Cagra.12385s0013, Cagra.12428s0004, Cagra.12428s0009, Cagra.12438s0005, Cagra.1246s0005, Cagra.1249s0001, Cagra.1249s0010, Cagra.1249s0011, Cagra.12562s0004, Cagra.12562s0005, Cagra.12588s0001, Cagra.12609s0006, Cagra.1261s0005, Cagra.1261s0007,
Cagra.1261s0008, Cagra.1261s0010, Cagra.1261s0021, Cagra.1261s0023, Cagra.1261s0025, Cagra.1262s0041, Cagra.1264s0013, Cagra.12804s0004, Cagra.12804s0005, Cagra.12929s0002, Cagra.13056s0012, Cagra.1305s0029, Cagra.1305s0030, Cagra.13073s0001, Cagra.1310s0011, Cagra.1317s0016, Cagra.1317s0031, Cagra.1317s0078, Cagra.1329s0006, Cagra.13389s0003, Cagra.13389s0006, Cagra.13389s0012, Cagra.13389s0017, Cagra.13458s0001, Cagra.1361s0015,
Cagra.1361s0047, Cagra.1361s0053, Cagra.1361s0054, Cagra.1361s0058, Cagra.1361s0063, Cagra.1361s0068, Cagra.1361s0069, Cagra.1365s0008, Cagra.1365s0020, Cagra.1365s0027, Cagra.1365s0043, Cagra.1365s0046, Cagra.1365s0051, Cagra.1365s0052, Cagra.1365s0089, Cagra.1365s0090, Cagra.1372s0004, Cagra.1372s0022, Cagra.13768s0012, Cagra.1383s0001, Cagra.1383s0062, Cagra.1383s0070, Cagra.1383s0086, Cagra.1390s0004, Cagra.1390s0026,
Cagra.1390s0028, Cagra.13923s0003, Cagra.1424s0007, Cagra.14255s0002, Cagra.1427s0007, Cagra.1429s0002, Cagra.1429s0008, Cagra.14303s0005, Cagra.14373s0003, Cagra.14419s0001, Cagra.14503s0007, Cagra.14711s0001, Cagra.1472s0007, Cagra.1472s0010, Cagra.1472s0013, Cagra.14813s0001, Cagra.14900s0002, Cagra.14900s0007, Cagra.14982s0003, Cagra.15036s0006, Cagra.15036s0007, Cagra.15036s0025, Cagra.15036s0034, Cagra.15036s0044, Cagra.15036s0046,
Cagra.1504s0001, Cagra.1504s0016, Cagra.1504s0021, Cagra.1504s0035, Cagra.1504s0066, Cagra.1508s0002, Cagra.1508s0081, Cagra.1508s0093, Cagra.1508s0150, Cagra.1508s0155, Cagra.1508s0156, Cagra.1508s0162, Cagra.1508s0163, Cagra.1511s0005, Cagra.15150s0003, Cagra.15150s0005, Cagra.15158s0004, Cagra.15158s0005, Cagra.1517s0001, Cagra.1517s0009, Cagra.1535s0008, Cagra.1535s0009, Cagra.15365s0002, Cagra.15591s0002, Cagra.1561s0014,
Cagra.1561s0043, Cagra.1561s0044, Cagra.1561s0045, Cagra.1561s0046, Cagra.1561s0047, Cagra.1562s0002, Cagra.1562s0016, Cagra.1562s0024, Cagra.1569s0003, Cagra.1569s0009, Cagra.1569s0014, Cagra.1569s0021, Cagra.15722s0001, Cagra.1582s0003, Cagra.15876s0001, Cagra.1595s0006, Cagra.1597s0004, Cagra.1597s0016, Cagra.1597s0018, Cagra.1597s0020, Cagra.16111s0006, Cagra.16111s0007, Cagra.1618s0017, Cagra.1626s0019, Cagra.1626s0041,
Cagra.1629s0007, Cagra.1629s0085, Cagra.1632s0003, Cagra.1632s0009, Cagra.1637s0001, Cagra.1637s0011, Cagra.1637s0015, Cagra.1642s0012, Cagra.1642s0013, Cagra.1642s0022, Cagra.1642s0037, Cagra.1642s0042, Cagra.1642s0052, Cagra.1642s0075, Cagra.1642s0078, Cagra.1642s0088, Cagra.1642s0092, Cagra.1642s0098, Cagra.16435s0009, Cagra.16533s0001, Cagra.1655s0001, Cagra.1655s0012, Cagra.1655s0028, Cagra.1655s0041, Cagra.1655s0059,
Cagra.1657s0001, Cagra.1657s0002, Cagra.1659s0001, Cagra.1659s0009, Cagra.16630s0007, Cagra.1664s0004, Cagra.16662s0001, Cagra.1670s0002, Cagra.1670s0034, Cagra.1671s0006, Cagra.1671s0011, Cagra.1671s0048, Cagra.1671s0050, Cagra.1671s0057, Cagra.1671s0062, Cagra.1671s0072, Cagra.1671s0096, Cagra.1671s0097, Cagra.1671s0098, Cagra.1671s0134, Cagra.1671s0136, Cagra.1671s0189, Cagra.1671s0192, Cagra.1671s0206, Cagra.1671s0207,
Cagra.1671s0220, Cagra.1671s0221, Cagra.1671s0239, Cagra.1671s0243, Cagra.1671s0269, Cagra.1671s0294, Cagra.1671s0295, Cagra.1671s0302, Cagra.1671s0348, Cagra.1671s0364, Cagra.1671s0372, Cagra.1671s0388, Cagra.16749s0001, Cagra.16763s0004, Cagra.1681s0022, Cagra.1681s0063, Cagra.16896s0001, Cagra.16902s0002, Cagra.1695s0002, Cagra.1695s0012, Cagra.1695s0025, Cagra.1695s0032, Cagra.1696s0025, Cagra.1696s0028, Cagra.1707s0008,
Cagra.1707s0016, Cagra.1718s0020, Cagra.17228s0001, Cagra.1725s0014, Cagra.1725s0015, Cagra.1725s0018, Cagra.1725s0019, Cagra.1725s0024, Cagra.1725s0025, Cagra.1725s0031, Cagra.1725s0038, Cagra.1725s0039, Cagra.1725s0040, Cagra.1725s0047, Cagra.1725s0103, Cagra.1725s0116, Cagra.1725s0117, Cagra.1725s0138, Cagra.1742s0037, Cagra.1742s0043, Cagra.1742s0047, Cagra.1742s0048, Cagra.1744s0004, Cagra.1744s0021, Cagra.17470s0001,
Cagra.17706s0002, Cagra.1772s0026, Cagra.1772s0031, Cagra.1777s0003, Cagra.1777s0019, Cagra.1777s0040, Cagra.1777s0041, Cagra.17854s0002, Cagra.17899s0005, Cagra.17927s0002, Cagra.17944s0002, Cagra.18223s0001, Cagra.1822s0024, Cagra.1822s0031, Cagra.1822s0060, Cagra.1822s0067, Cagra.1838s0038, Cagra.18491s0002, Cagra.1850s0022, Cagra.1850s0036, Cagra.1873s0004, Cagra.1873s0008, Cagra.1873s0010, Cagra.1889s0010, Cagra.1891s0027,
Cagra.1912s0007, Cagra.1912s0008, Cagra.1914s0017, Cagra.1917s0004, Cagra.1917s0012, Cagra.1917s0015, Cagra.1952s0001, Cagra.1952s0017, Cagra.1952s0020, Cagra.1953s0001, Cagra.1953s0006, Cagra.19572s0006, Cagra.1961s0023, Cagra.1961s0051, Cagra.1961s0059, Cagra.1961s0073, Cagra.1961s0103, Cagra.19628s0001, Cagra.1968s0010, Cagra.1968s0024, Cagra.1968s0032, Cagra.1968s0042, Cagra.1968s0110, Cagra.1968s0115, Cagra.1968s0138,
Cagra.1968s0141, Cagra.1968s0145, Cagra.19694s0002, Cagra.19733s0003, Cagra.1981s0037, Cagra.1986s0003, Cagra.19899s0002, Cagra.1995s0006, Cagra.2007s0011, Cagra.2007s0013, Cagra.2007s0040, Cagra.2007s0046, Cagra.2007s0051, Cagra.20139s0001, Cagra.2021s0004, Cagra.2064s0002, Cagra.20869s0002, Cagra.2093s0006, Cagra.20943s0008, Cagra.2097s0006, Cagra.2097s0011, Cagra.2097s0037, Cagra.2098s0011, Cagra.2098s0047, Cagra.2098s0062,
Cagra.2098s0075, Cagra.2098s0076, Cagra.2104s0008, Cagra.21079s0006, Cagra.2108s0001, Cagra.2108s0009, Cagra.2108s0010, Cagra.2117s0023, Cagra.2117s0036, Cagra.2117s0045, Cagra.2117s0054, Cagra.2117s0064, Cagra.21437s0002, Cagra.21437s0003, Cagra.2172s0002, Cagra.2175s0001, Cagra.2175s0015, Cagra.2179s0008, Cagra.2179s0019, Cagra.2179s0038, Cagra.2179s0039, Cagra.2179s0046, Cagra.2179s0053, Cagra.2181s0004, Cagra.2181s0009,
Cagra.21883s0005, Cagra.2197s0022, Cagra.2197s0023, Cagra.2197s0032, Cagra.2197s0039, Cagra.21986s0004, Cagra.2204s0006, Cagra.2213s0006, Cagra.2213s0007, Cagra.2231s0003, Cagra.2231s0006, Cagra.2235s0020, Cagra.2238s0047, Cagra.2238s0065, Cagra.2238s0076, Cagra.2240s0021, Cagra.2240s0022, Cagra.2240s0027, Cagra.2240s0045, Cagra.2240s0053, Cagra.2248s0002, Cagra.2248s0013, Cagra.2252s0004, Cagra.22543s0001, Cagra.2281s0003,
Cagra.2281s0018, Cagra.2281s0034, Cagra.23026s0001, Cagra.2306s0010, Cagra.2310s0003, Cagra.2310s0007, Cagra.23298s0002, Cagra.2337s0007, Cagra.2346s0010, Cagra.2350s0008, Cagra.2350s0009, Cagra.2350s0053, Cagra.2350s0083, Cagra.2350s0092, Cagra.2350s0096, Cagra.2350s0098, Cagra.23565s0008, Cagra.2374s0017, Cagra.2374s0023, Cagra.2374s0027, Cagra.2374s0037, Cagra.2374s0052, Cagra.2374s0053, Cagra.2374s0054, Cagra.2374s0055,
Cagra.23807s0001, Cagra.23812s0001, Cagra.2381s0011, Cagra.2381s0023, Cagra.23907s0004, Cagra.23907s0015, Cagra.2418s0003, Cagra.2418s0010, Cagra.2418s0028, Cagra.2418s0031, Cagra.2428s0008, Cagra.24333s0001, Cagra.2438s0004, Cagra.24395s0002, Cagra.24395s0005, Cagra.2440s0003, Cagra.2453s0005, Cagra.2453s0012, Cagra.2453s0013, Cagra.2455s0006, Cagra.2455s0009, Cagra.24786s0003, Cagra.2494s0007, Cagra.2495s0009, Cagra.2495s0014,
Cagra.2495s0028, Cagra.2515s0029, Cagra.2515s0056, Cagra.2515s0057, Cagra.2515s0067, Cagra.2515s0073, Cagra.2516s0003, Cagra.2516s0028, Cagra.2519s0017, Cagra.2527s0005, Cagra.2552s0011, Cagra.2564s0023, Cagra.2564s0026, Cagra.25689s0001, Cagra.25833s0001, Cagra.25977s0001, Cagra.2611s0002, Cagra.2622s0010, Cagra.2622s0046, Cagra.2625s0014, Cagra.2625s0017, Cagra.26283s0003, Cagra.2637s0004, Cagra.2637s0016, Cagra.2654s0007,
Cagra.2692s0005, Cagra.2692s0008, Cagra.2692s0010, Cagra.27205s0001, Cagra.27230s0001, Cagra.2733s0002, Cagra.27358s0001, Cagra.27556s0001, Cagra.2761s0006, Cagra.2771s0002, Cagra.2776s0008, Cagra.2776s0013, Cagra.2783s0003, Cagra.2799s0002, Cagra.2826s0006, Cagra.2848s0014, Cagra.2848s0018, Cagra.2848s0047, Cagra.2848s0051, Cagra.2848s0052, Cagra.2848s0055, Cagra.2848s0071, Cagra.2848s0086, Cagra.2848s0087, Cagra.2849s0008,
Cagra.2872s0001, Cagra.2882s0004, Cagra.2897s0005, Cagra.29077s0001, Cagra.2913s0005, Cagra.2913s0006, Cagra.2920s0005, Cagra.29212s0002, Cagra.2925s0007, Cagra.2925s0030, Cagra.2925s0039, Cagra.2925s0040, Cagra.2925s0042, Cagra.2925s0043, Cagra.2937s0001, Cagra.2954s0004, Cagra.29550s0001, Cagra.2956s0002, Cagra.2961s0018, Cagra.2961s0019, Cagra.2961s0020, Cagra.2961s0037, Cagra.29689s0001, Cagra.2968s0019, Cagra.2991s0013,
Cagra.2991s0014, Cagra.2991s0017, Cagra.2991s0037, Cagra.2991s0046, Cagra.2991s0047, Cagra.2991s0059, Cagra.29942s0001, Cagra.3005s0003, Cagra.3025s0006, Cagra.30350s0001, Cagra.3099s0002, Cagra.3125s0008, Cagra.3126s0004, Cagra.3132s0022, Cagra.3145s0001, Cagra.3166s0038, Cagra.3166s0045, Cagra.3166s0058, Cagra.3181s0024, Cagra.3217s0001, Cagra.3217s0012, Cagra.3262s0013, Cagra.3262s0015, Cagra.3262s0028, Cagra.3264s0004,
Cagra.3308s0001, Cagra.3339s0001, Cagra.3356s0014, Cagra.3356s0034, Cagra.3356s0084, Cagra.3364s0008, Cagra.3366s0015, Cagra.3366s0020, Cagra.3366s0022, Cagra.3373s0026, Cagra.3373s0031, Cagra.3373s0033, Cagra.3374s0005, Cagra.3402s0004, Cagra.3427s0005, Cagra.3432s0005, Cagra.3449s0004, Cagra.3457s0002, Cagra.3467s0021, Cagra.3467s0045, Cagra.3467s0050, Cagra.3467s0055, Cagra.3477s0001, Cagra.3489s0002, Cagra.3501s0008,
Cagra.3501s0052, Cagra.3501s0074, Cagra.3501s0075, Cagra.3501s0096, Cagra.3501s0102, Cagra.3501s0112, Cagra.3501s0170, Cagra.3517s0035, Cagra.3517s0059, Cagra.3527s0003, Cagra.3527s0015, Cagra.3528s0011, Cagra.3542s0001, Cagra.3544s0002, Cagra.3641s0004, Cagra.3641s0009, Cagra.3641s0014, Cagra.3641s0015, Cagra.3675s0016, Cagra.3678s0004, Cagra.3678s0006, Cagra.3696s0004, Cagra.3696s0007, Cagra.3704s0002, Cagra.3706s0025,
Cagra.3706s0026, Cagra.3706s0028, Cagra.3706s0036, Cagra.3706s0043, Cagra.3744s0006, Cagra.3745s0002, Cagra.3745s0021, Cagra.3756s0013, Cagra.3782s0013, Cagra.3793s0004, Cagra.3807s0018, Cagra.3807s0057, Cagra.3812s0004, Cagra.3821s0004, Cagra.3823s0020, Cagra.3823s0025, Cagra.3823s0026, Cagra.3834s0013, Cagra.3839s0002, Cagra.3862s0001, Cagra.3866s0001, Cagra.3924s0008, Cagra.3924s0009, Cagra.3954s0002, Cagra.3954s0014,
Cagra.3954s0016, Cagra.3954s0027, Cagra.4003s0001, Cagra.4003s0005, Cagra.4003s0014, Cagra.4003s0037, Cagra.4003s0040, Cagra.4003s0045, Cagra.4006s0007, Cagra.4006s0013, Cagra.4006s0032, Cagra.4006s0038, Cagra.4011s0004, Cagra.4031s0004, Cagra.4031s0026, Cagra.4031s0045, Cagra.4031s0050, Cagra.4063s0004, Cagra.4082s0019, Cagra.4091s0022, Cagra.4093s0011, Cagra.4093s0023, Cagra.4093s0027, Cagra.4093s0032, Cagra.4137s0002,
Cagra.4137s0035, Cagra.4138s0036, Cagra.4153s0022, Cagra.4195s0002, Cagra.4205s0011, Cagra.4237s0014, Cagra.4237s0020, Cagra.4239s0007, Cagra.4239s0009, Cagra.4247s0006, Cagra.4290s0005, Cagra.4290s0016, Cagra.4290s0018, Cagra.4290s0019, Cagra.4306s0003, Cagra.4306s0004, Cagra.4327s0011, Cagra.4331s0004, Cagra.4348s0010, Cagra.4348s0017, Cagra.4354s0004, Cagra.4354s0010, Cagra.4395s0021, Cagra.4395s0029, Cagra.4395s0030,
Cagra.4395s0039, Cagra.4395s0040, Cagra.4395s0050, Cagra.4395s0053, Cagra.4395s0055, Cagra.4395s0062, Cagra.4395s0082, Cagra.4395s0087, Cagra.4395s0099, Cagra.4395s0121, Cagra.4395s0125, Cagra.4395s0130, Cagra.4395s0196, Cagra.4395s0199, Cagra.4396s0004, Cagra.4396s0005, Cagra.4396s0009, Cagra.4396s0011, Cagra.4396s0019, Cagra.4396s0037, Cagra.4396s0043, Cagra.4396s0046, Cagra.4396s0059, Cagra.4440s0005, Cagra.4456s0003,
Cagra.4538s0004, Cagra.4538s0007, Cagra.4553s0001, Cagra.4553s0009, Cagra.4553s0013, Cagra.4554s0002, Cagra.4586s0006, Cagra.4609s0002, Cagra.4609s0004, Cagra.4622s0002, Cagra.4622s0004, Cagra.4622s0008, Cagra.4643s0004, Cagra.4686s0002, Cagra.4694s0001, Cagra.4694s0006, Cagra.4694s0009, Cagra.4698s0002, Cagra.4701s0012, Cagra.4845s0002, Cagra.4845s0012, Cagra.4878s0001, Cagra.4894s0004, Cagra.4894s0028, Cagra.4908s0001,
Cagra.4909s0012, Cagra.4909s0024, Cagra.4909s0041, Cagra.4909s0044, Cagra.4923s0006, Cagra.5017s0005, Cagra.5018s0002, Cagra.5059s0009, Cagra.5070s0006, Cagra.5118s0009, Cagra.5118s0018, Cagra.5118s0021, Cagra.5120s0004, Cagra.5133s0003, Cagra.5163s0012, Cagra.5222s0003, Cagra.5249s0003, Cagra.5249s0004, Cagra.5249s0009, Cagra.5249s0010, Cagra.5380s0003, Cagra.5393s0001, Cagra.5404s0002, Cagra.5414s0020, Cagra.5414s0030,
Cagra.5441s0001, Cagra.5476s0001, Cagra.5478s0001, Cagra.5494s0016, Cagra.5497s0011, Cagra.5497s0026, Cagra.5497s0027, Cagra.5525s0002, Cagra.5557s0001, Cagra.5641s0017, Cagra.5641s0018, Cagra.5641s0020, Cagra.5641s0040, Cagra.5641s0042, Cagra.5641s0043, Cagra.5641s0045, Cagra.5641s0046, Cagra.5647s0007, Cagra.5647s0017, Cagra.5647s0027, Cagra.5647s0028, Cagra.5647s0038, Cagra.5647s0053, Cagra.5650s0016, Cagra.5742s0003,
Cagra.5742s0012, Cagra.5862s0004, Cagra.5862s0015, Cagra.5862s0021, Cagra.5905s0002, Cagra.5996s0003, Cagra.6011s0004, Cagra.6011s0017, Cagra.6054s0003, Cagra.6133s0009, Cagra.6133s0010, Cagra.6152s0004, Cagra.6152s0005, Cagra.6160s0005, Cagra.6160s0006, Cagra.6160s0011, Cagra.6181s0002, Cagra.6197s0009, Cagra.6211s0002, Cagra.6251s0003, Cagra.6254s0019, Cagra.6254s0029, Cagra.6263s0011, Cagra.6273s0001, Cagra.6371s0001,
Cagra.6378s0001, Cagra.6400s0001, Cagra.6400s0003, Cagra.6594s0008, Cagra.6594s0012, Cagra.6622s0014, Cagra.6622s0017, Cagra.6624s0019, Cagra.6631s0001, Cagra.6677s0005, Cagra.6704s0007, Cagra.6738s0004, Cagra.6745s0008, Cagra.6745s0009, Cagra.6767s0003, Cagra.6777s0009, Cagra.6777s0011, Cagra.6845s0045, Cagra.6845s0065, Cagra.6849s0004, Cagra.6891s0003, Cagra.6942s0008, Cagra.6942s0018, Cagra.6952s0003, Cagra.6952s0006,
Cagra.7028s0002, Cagra.7053s0011, Cagra.7079s0004, Cagra.7090s0002, Cagra.7094s0012, Cagra.7100s0002, Cagra.7138s0001, Cagra.7167s0008, Cagra.7199s0001, Cagra.7242s0005, Cagra.7242s0007, Cagra.7352s0018, Cagra.7393s0007, Cagra.7458s0012, Cagra.7474s0001, Cagra.7520s0002, Cagra.7520s0005, Cagra.7526s0013, Cagra.7793s0006, Cagra.7888s0003, Cagra.7974s0008, Cagra.7974s0009, Cagra.7993s0010, Cagra.7999s0003, Cagra.8005s0020,
Cagra.8005s0026, Cagra.8024s0011, Cagra.8115s0001, Cagra.8123s0002, Cagra.8209s0005, Cagra.8287s0007, Cagra.8333s0002, Cagra.8367s0005, Cagra.8372s0008, Cagra.8372s0016, Cagra.8472s0001, Cagra.8477s0010, Cagra.8632s0002, Cagra.8632s0019, Cagra.8658s0002, Cagra.8922s0003, Cagra.8967s0004, Cagra.8986s0004, Cagra.9112s0002, Cagra.9128s0004, Cagra.9148s0003, Cagra.9217s0015, Cagra.9217s0022, Cagra.9217s0025, Cagra.9217s0030,
Cagra.9338s0001, Cagra.9457s0003, Cagra.9490s0010, Cagra.9490s0016, Cagra.9501s0010, Cagra.9536s0013, Cagra.9559s0005, Cagra.9568s0004, Cagra.9568s0007, Cagra.9757s0005, Cagra.9785s0004, Cagra.9801s0007, Cagra.9801s0019
